A KEGG organism pathway
Organism: Teichococcus cervicalis (Prokaryotes > Bacteria > Alphaproteobacteria > Roseomonas)
Projected from a reference pathway through KEGG orthologs, so not all of it need apply to this organism.

Reaction sequence 1 (genes listed for only part of it):
Step 1: Hydroxyproline <=> cis-4-Hydroxy-D-proline. Reaction R03296. No gene is listed for this step.
Step 2: cis-4-Hydroxy-D-proline => 1-Pyrroline-4-hydroxy-2-carboxylate. Reaction R11428. No gene is listed for this step.
Step 3: 1-Pyrroline-4-hydroxy-2-carboxylate => 2,5-Dioxopentanoate. 1-Pyrroline-4-hydroxy-2-carboxylate + H2O <=> 2,5-Dioxopentanoate + Ammonia (R02280, EC 3.5.4.22). Catalysed by 1-pyrroline-4-hydroxy-2-carboxylate deaminase: PFY06_13225.
Step 4: 2,5-Dioxopentanoate => 2-Oxoglutarate. 2,5-Dioxopentanoate + NADP+ + H2O <=> 2-Oxoglutarate + NADPH + H+ (R00264, EC 1.2.1.26). Catalysed by 2,5-dioxopentanoate dehydrogenase: PFY06_20625.

Further reactions:
  D-Arginine => 5-Guanidino-2-oxopentanoate. D-Arginine + Acceptor + H2O <=> 5-Guanidino-2-oxopentanoate + Ammonia + Reduced acceptor (R11018, EC 1.4.99.6). Catalysed by D-arginine dehydrogenase: PFY06_16595.
  D-Ornithine <=> 5-Amino-2-oxopentanoic acid. D-Ornithine + 2-Oxo acid <=> 5-Amino-2-oxopentanoic acid + D-Amino acid (R02459, EC 2.6.1.21). Catalysed by D-alanine transaminase: PFY06_09700.
  D-Arginine <=> 5-Guanidino-2-oxopentanoate. D-Arginine + 2-Oxo acid <=> 5-Guanidino-2-oxopentanoate + D-Amino acid (R02924, EC 2.6.1.21). Catalysed by D-alanine transaminase: PFY06_09700.
  L-Alanine <=> D-Alanine (R00401, EC 5.1.1.1). Catalysed by alanine racemase: alr (PFY06_03710).
  D-Alanine <=> Pyruvate. D-Alanine + 2-Oxoglutarate <=> Pyruvate + D-Glutamate (R01148, EC 2.6.1.21). Catalysed by D-alanine transaminase: PFY06_09700.
  D-Alanine => D-Alanyl-D-alanine. ATP + 2 D-Alanine <=> ADP + Orthophosphate + D-Alanyl-D-alanine (R01150, EC 6.3.2.4). Catalysed by D-alanine-D-alanine ligase: PFY06_06500.
  D-Alanine <=> Pyruvate. D-Amino acid + Pyruvate <=> 2-Oxo acid + D-Alanine (R01344, EC 2.6.1.21). Catalysed by D-alanine transaminase: PFY06_09700.
  L-Aspartate <=> D-Aspartate (R00491, EC 5.1.1.13). Catalysed by aspartate racemase: PFY06_13360.
  D-Glutamine => D-Glutamate. D-Glutamine + H2O <=> D-Glutamate + Ammonia (R01579, EC 3.5.1.2). Catalysed by phosphoribosylformylglycinamidine synthase subunit PurQ / glutaminase: purQ (PFY06_04280).
  D-Glutamate => UDP-N-acetylmuramoyl-L-alanyl-D-glutamate. ATP + UDP-N-acetylmuramoyl-L-alanine + D-Glutamate <=> ADP + Orthophosphate + UDP-N-acetylmuramoyl-L-alanyl-D-glutamate (R02783, EC 6.3.2.9). Catalysed by UDP-N-acetylmuramoylalanine--D-glutamate ligase: murD (PFY06_06525).
  D-Phenylalanine => Phenylpyruvate. D-Phenylalanine + H2O + Quinone <=> Phenylpyruvate + Ammonia + Hydroquinone (R01374, EC 1.4.5.1). Catalysed by D-amino-acid dehydrogenase: PFY06_18585, PFY06_04425, PFY06_11385.
  D-Phenylalanine <=> Phenylpyruvate. D-Phenylalanine + 2-Oxoglutarate <=> Phenylpyruvate + D-Glutamate (R01582, EC 2.6.1.21). Catalysed by D-alanine transaminase: PFY06_09700.
  LL-2,6-Diaminoheptanedioate <=> meso-2,6-Diaminoheptanedioate (R02735, EC 5.1.1.7). Catalysed by diaminopimelate epimerase: dapF (PFY06_03430).
  meso-2,6-Diaminoheptanedioate => L-Lysine. meso-2,6-Diaminoheptanedioate <=> L-Lysine + CO2 (R00451, EC 4.1.1.20). Catalysed by diaminopimelate decarboxylase: lysA (PFY06_15600).
  D-Lysine => 6-Amino-2-oxohexanoate. D-Lysine + 2-Oxo acid <=> 6-Amino-2-oxohexanoate + D-Amino acid (R02851, EC 2.6.1.21). Catalysed by D-alanine transaminase: PFY06_09700.

This pathway is D-Amino acid metabolism - Teichococcus cervicalis.
KEGG pathway rcv00470
Class: Metabolism > Metabolism of other amino acids
